L-arginine biosynthesis in Parasphaerochaeta coccoides DSM 17374

Class: Amino-acid biosynthesis. Proteins placed by automatic annotation (unreviewed entries).

Sub-pathway: N(2)-acetyl-L-ornithine from L-glutamate
Step 1 of 4: amino-acid N-acetyltransferase (EC 2.3.1.1); glutamate N-acetyltransferase (EC 2.3.1.35). Genes: argJ (Spico_1773, F4GLD9)
  L-glutamate + acetyl-CoA = N-acetyl-L-glutamate + CoA + H(+) [RHEA:24292]
  N(2)-acetyl-L-ornithine + L-glutamate = N-acetyl-L-glutamate + L-ornithine [RHEA:15349]
Step 2 of 4: acetylglutamate kinase (EC 2.7.2.8). Genes: argB (Spico_1772, F4GLD8)
  N-acetyl-L-glutamate + ATP = N-acetyl-L-glutamyl 5-phosphate + ADP [RHEA:14629]
Step 3 of 4: N-acetyl-gamma-glutamyl-phosphate reductase (EC 1.2.1.38). Genes: argC (Spico_1774, F4GLE0)
  N-acetyl-L-glutamate 5-semialdehyde + phosphate + NADP(+) = N-acetyl-L-glutamyl 5-phosphate + NADPH + H(+) [RHEA:21588]

Sub-pathway: carbamoyl phosphate from bicarbonate
Step 1 of 1: carbamoyl-phosphate synthase (glutamine-hydrolyzing) (EC 6.3.5.5). Genes: carA (Spico_1732, F4GL98)
  hydrogencarbonate + L-glutamine + 2 ATP + H2O = carbamoyl phosphate + L-glutamate + 2 ADP + phosphate + 2 H(+) [RHEA:18633]
  L-glutamine + H2O = L-glutamate + NH4(+) [RHEA:15889]

Sub-pathway: L-arginine from L-ornithine and carbamoyl phosphate
Step 2 of 3: argininosuccinate synthase (EC 6.3.4.5). Genes: argG (Spico_0711, F4GLG7)
  L-citrulline + L-aspartate + ATP = 2-(N(omega)-L-arginino)succinate + AMP + diphosphate + H(+) [RHEA:10932]
Step 3 of 3: argininosuccinate lyase (EC 4.3.2.1). Genes: Spico_1052 (F4GK77)
  2-(N(omega)-L-arginino)succinate = fumarate + L-arginine [RHEA:24020]

Not placed at a step:
Other members. Genes: argR (Spico_1785, F4GLU2)
